Siroheme biosynthesis in Roseivirga pacifica

Class: Porphyrin-containing compound metabolism. Proteins placed by automatic annotation (unreviewed entries).

Sub-pathway: sirohydrochlorin from precorrin-2
Step 1 of 1: precorrin-2 dehydrogenase (EC 1.3.1.76). Genes: SAMN05216290_3865 (A0A1I0RN11)
  precorrin-2 + NAD(+) = sirohydrochlorin + NADH + 2 H(+) [RHEA:15613]
